EMBL GEMs Sulfitobacter donghicola DSW 25 KCTC 12864 JCM 14565: 4 hydroxyphenylacetate catabolism
Organism: Sulfitobacter donghicola DSW 25 KCTC 12864 JCM 14565
6 reactions and 3 genes.
The model file names no subsystems; reactions are grouped by the subsystem or pathway that their identifiers have in BiGG, VMH, KEGG or MetaCyc, so a group may be only a fragment of its pathway.

- FADH2 + O2 + 4-Hydroxyphenylacetate -> FAD + H2O + 3-4-Dihydroxyphenylacetate in the cytosol. 4 hydroxyphenylacetate 3 monooxygenase FADH2 (EC 1.14.14.9), no gene assigned.
- O2 + 3-4-Dihydroxyphenylacetate -> H+ + 2-Hydroxy-5-carboxymethylmuconate-Semialdehyde in the cytosol. 3 4 dihydroxyphenylacetate 2 3 dioxygenase (EC 1.13.11.15), no gene assigned.
- 5-Carboxymethyl-2-hydroxymuconate -> 5-Carboxy-2-oxohept-3-enedioate in the cytosol. 5 carboxymethyl 2 hydroxymuconate delta isomerase (EC 5.3.3.10), no gene assigned.
- H+ + 5-Carboxy-2-oxohept-3-enedioate -> CO2 + 2-Hydroxyhepta-2-4-dienedioate in the cytosol. 5 carboxy 2 oxohept 3 enedioate decarboxylation, encoded by WP_025057661.1 or WP_025059582.1.
- H2O + 2-Hydroxyhepta-2-4-dienedioate -> 4-Hydroxy-2-ketopimelate in the cytosol. 2hh24dd hydratase, no gene assigned.
- 4-Hydroxy-2-ketopimelate -> Pyruvate + Succinic semialdehyde in the cytosol. 4h2kpi Lyase (EC 4.1.2.52), encoded by WP_025058823.1.

Genes: WP_025058823.1, WP_025057661.1, WP_025059582.1